Upstream protein: Slc4a11
Organism: Mus musculus (translated from human by orthology)
Modification: phosphorylation
Evidence: text mining, prediction, high-throughput screens or automatic expansion of pathway diagrams; not curated as such by hand; the effect may be indirect
Protein name: Solute carrier family 4 member 11

Proteins and sites reported downstream:
- Tp53: Ser18 [Sparser; PMID 32721020]
- Trp53: Ser18 [Sparser; PMID 32721020]